# Protein modification > S-nitrosylation > protein-S-nitrosothiol reductase (TRX5)

Organism: Anthoceros agrestis
Source: MapMan bin assignment (PLAZA 5.0)

Genes assigned to this bin (1):
- AagrBONN_evm.TU.Sc2ySwM_117.1964

Identifier: 18.7.2
Parent bin: Protein modification > S-nitrosylation
